(S)-3-hydroxy-3-methylglutaryl-CoA degradation in Zea mays

Class: Metabolic intermediate metabolism. Proteins placed by automatic annotation (unreviewed entries).

Sub-pathway: acetoacetate from (S)-3-hydroxy-3-methylglutaryl-CoA
Step 1 of 1: hydroxymethylglutaryl-CoA lyase (EC 4.1.3.4). Genes: B4FFY3, B6TKJ5, B6U7B9, B7ZYL9, LOC100283677 (A0A1D6QH69)
  (3S)-3-hydroxy-3-methylglutaryl-CoA = acetoacetate + acetyl-CoA [RHEA:24404]

Not placed at a step:
Other members. Genes: LOC100283677 (A0A804NYS2), LOC100193689 (A0A804QID8)
